Carnitine biosynthesis in Xiphophorus maculatus

Class: Amine and polyamine biosynthesis. Proteins placed by automatic annotation (unreviewed entries).

Member: trimethyllysine dioxygenase (EC 1.14.11.8). Genes: ENSXMAG00000004928.2 (M3ZRV1)
  N(6),N(6),N(6)-trimethyl-L-lysine + 2-oxoglutarate + O2 = (3S)-3-hydroxy-N(6),N(6),N(6)-trimethyl-L-lysine + succinate + CO2 [RHEA:14181]
Member: gamma-butyrobetaine dioxygenase (EC 1.14.11.1). Genes: ENSXMAG00000000010.2 (M3ZCR8)
  4-(trimethylamino)butanoate + 2-oxoglutarate + O2 = carnitine + succinate + CO2 [RHEA:24028]
